IMP biosynthesis via salvage pathway in Kribbella solani

Class: Purine metabolism. Proteins placed by automatic annotation (unreviewed entries).

Sub-pathway: IMP from hypoxanthine
Step 1 of 1: hypoxanthine phosphoribosyltransferase (EC 2.4.2.8). Genes: HDA44_005921 (A0A841E0R7)
  GMP + diphosphate = guanine + 5-phospho-alpha-D-ribose 1-diphosphate [RHEA:25424]
  IMP + diphosphate = hypoxanthine + 5-phospho-alpha-D-ribose 1-diphosphate [RHEA:17973]
